EMBL GEMs Nocardia pseudobrasiliensis NBRC 108224: Valine, leucine and isoleucine degradation
Organism: Nocardia pseudobrasiliensis NBRC 108224
5 reactions and 3 genes.
The model file names no subsystems; reactions are grouped by the subsystem or pathway that their identifiers have in BiGG, VMH, KEGG or MetaCyc, so a group may be only a fragment of its pathway.

1. 3-hydroxyacyl-CoA dehydratase (3-hydroxyisobutyryl-CoA) (mitochondria) (ECOAH12), EC 4.2.1.17
   H2O + 2-Methylprop-2-enoyl-CoA -> (S)-3-Hydroxyisobutyryl-CoA  (cytosol)

2. 2 Methylprop 2 enoyl CoA  2 Methylbut 2 enoyl CoA (ECOAH9ir), EC 4.2.1.17
   H2O + Trans-2-Methylbut-2-enoyl-CoA <-> (S)-3-Hydroxy-2-methylbutyryl-CoA  (cytosol)
   Genes: WP_067989938.1 or WP_067997924.1

3. 3 hydroxyacyl CoA dehydrogenase  2 Methylacetoacetyl CoA (HACD9), EC 1.1.1.35
   Nicotinamide adenine dinucleotide + (S)-3-Hydroxy-2-methylbutyryl-CoA <-> H+ + Nicotinamide adenine dinucleotide - reduced + 2-Methyl-3-acetoacetyl-CoA  (cytosol)

4. 2-Methylacetyl-CoA thiolase (MACCOAT), EC 2.3.1.9
   Coenzyme A + 2-Methyl-3-acetoacetyl-CoA -> Acetyl-CoA + Propanoyl-CoA  (cytosol)
   Genes: WP_067994680.1

5. 2-oxoisovalerate dehydrogenase (acylating; 3-methyl-2-oxopentanoate) (OIVD3), EC 1.2.1.25
   (S)-3-Methyl-2-oxopentanoate + Coenzyme A + Nicotinamide adenine dinucleotide -> CO2 + Nicotinamide adenine dinucleotide - reduced + 2-Methylbutanoyl-CoA  (cytosol)